One subsystem of EMBL GEMs Brachyspira murdochii DSM 12563, a genome-scale metabolic model of Brachyspira murdochii DSM 12563: 3 reactions and 2 genes.
The model file names no subsystems; reactions are grouped by the subsystem or pathway that their identifiers have in BiGG, VMH, KEGG or MetaCyc, so a group may be only a fragment of its pathway.

1. Isobutyryl-CoA mutase, EC 5.4.99.13
   Butanoyl-CoA <-> Isobutyryl-CoA  (cytosol)

2. 3-oxoacid CoA-transferase (Succinyl-CoA: acetoacetate), EC 2.8.3.5
   Acetoacetate + Succinyl-CoA -> Acetoacetyl-CoA + Succinate  (cytosol)
   Genes: WP_013114474.1

3. Pyruvate,phosphate dikinase., EC 2.7.9.1
   ATP + Phosphate + Pyruvate -> AMP + H+ + Phosphoenolpyruvate + Diphosphate  (cytosol)
   Genes: WP_013113381.1

Genes: WP_013114474.1, WP_013113381.1

Subsystem: Central Metabolism